Organism: Actinosynnema mirum DSM 43827. Proteins placed by automatic annotation (unreviewed entries).

Sub-pathway: 5-aminolevulinate from L-glutamyl-tRNA(Glu)
Step 1 of 2: glutamyl-tRNA reductase (EC 1.2.1.70). Genes: hemA (Amir_6730, C6WNG3)
  (S)-4-amino-5-oxopentanoate + tRNA(Glu) + NADP(+) = L-glutamyl-tRNA(Glu) + NADPH + H(+) [RHEA:12344]
Step 2 of 2: glutamate-1-semialdehyde 2,1-aminomutase (EC 5.4.3.8). Genes: hemL (Amir_6719, C6WNF2)
  (S)-4-amino-5-oxopentanoate = 5-aminolevulinate [RHEA:14265]

Sub-pathway: coproporphyrinogen-III from 5-aminolevulinate
Step 1 of 4: porphobilinogen synthase (EC 4.2.1.24). Genes: Amir_6727 (C6WNG0)
  2 5-aminolevulinate = porphobilinogen + 2 H2O + H(+) [RHEA:24064]
Step 2 of 4: hydroxymethylbilane synthase (EC 2.5.1.61). Genes: hemC (Amir_6729, C6WNG2)
  4 porphobilinogen + H2O = hydroxymethylbilane + 4 NH4(+) [RHEA:13185]
Step 4 of 4: uroporphyrinogen decarboxylase (EC 4.1.1.37). Genes: hemE (Amir_1552, C6WBD4)
  uroporphyrinogen III + 4 H(+) = coproporphyrinogen III + 4 CO2 [RHEA:19865]

Pathway: protoporphyrin-IX biosynthesis (porphyrin-containing compound metabolism) in Actinosynnema mirum DSM 43827.
